MapMan bin: RNA processing > RNA surveillance > exosome complex > associated co-factor activities > Nuclear Exosome Targeting (NEXT) activation complex > RNA helicase component MTR4/HEN2
Species: Carpinus fangiana
Database: MapMan bin assignment (PLAZA 5.0)
Identifier: 16.4.1.2.3.1
Parent bin: RNA processing > RNA surveillance > exosome complex > associated co-factor activities > Nuclear Exosome Targeting (NEXT) activation complex

Genes assigned to this bin (4):
- Cfa022030
- Cfa011634
- Cfa020741
- Cfa005516
